Viral life cycle - HIV-1 - Melitaea cinxia (Glanville fritillary)
KEGG pathway mcix03250
Organism: Melitaea cinxia (Glanville fritillary) (Eukaryotes > Animals > Insects > Lepidoptera)
Derived from the reference map by orthology, which does not show that the pathway is active here.
Class: Genetic Information Processing > Information processing in viruses

Interactions and regulation (reference wiring, genes placed by orthology)
- Hrs binds TSG101.
- Tnpo-SR binds Cpsf6.
- Cpsf6 binds Tnpo-SR.
- Ran binds emb.
- Cdk9 phosphorylates Nelf-A group (Nelf-A, NELF-B, TH1, Nelf-E) and spt4/Spt5.

Genes
- BicD (123661657): protein bicaudal [K18739]
- 123663810: putative peptidyl-prolyl cis-trans isomerase dodo [K09578; EC 5.2.1.8]
- 123668539: putative peptidyl-prolyl cis-trans isomerase dodo [K09578; EC 5.2.1.8]
- Snr1 (123663447): SWI/SNF-related matrix-associated actin-dependent regulator of chromatin subfamily [K11648]
- Cpsf6 (123662626): cleavage and polyadenylation specificity factor subunit 6 [K14398]
- Tnpo-SR (123655947): transportin-3 [K15436]
- nej (123670431): histone lysine acetyltransferase CREBBP [K04498; EC 2.3.1.48]
- Gcn5 (123662891): histone acetyltransferase KAT2A [K06062; EC 2.3.1.48]
- Cdk9 (123666758): cyclin-dependent kinase 9 [K02211; EC 2.7.11.22, 2.7.11.23]
- CycT (123667988): cyclin-T [K15188]
- Su(Tpl) (123659312): RNA polymerase II elongation factor Ell [K15183]
- Nelf-A (123665118): negative elongation factor [K15179]
- NELF-B (123661475): negative elongation factor [K15180]
- TH1 (123656470): negative elongation factor [K15181]
- Nelf-E (123669172): negative elongation factor E [K15182]
- spt4 (123656296): transcription elongation factor SPT4 [K15171]
- Spt5 (123669655): transcription elongation factor SPT5 [K15172]
- emb (123655469): exportin-1 [K14290]
- Ran (123653456): GTP-binding nuclear protein Ran [K07936]
- Fur1 (123658880): furin-like protease 1 [K01349; EC 3.4.21.75]
- Hrs (123656871): hepatocyte growth factor-regulated tyrosine kinase substrate [K12182]
- TSG101 (123661369): tumor susceptibility gene 101 protein [K12183]
- Vps20 (123657380): charged multivesicular body protein 6-A [K12195]
- shrb (123664723): charged multivesicular body protein 4b [K12194]
- ALiX (123657679): programmed cell death 6-interacting protein [K12200]
- Vps4 (123657543): vacuolar protein sorting-associated protein 4 [K12196]
